EMBL GEMs Amphiplicatus metriothermophilus CGMCC 1 12710: Transport, Outer Membrane
Organism: Amphiplicatus metriothermophilus CGMCC 1 12710
23 reactions and 12 genes.
The model file names no subsystems; reactions are grouped by the subsystem or pathway that their identifiers have in BiGG, VMH, KEGG or MetaCyc, so a group may be only a fragment of its pathway.

reaction | equation | compartment | EC | gene rule | PMID
3MBtex: 3-methylbutanoic acid transport via diffusion (extracellular to periplasm) | 3-Methylbutanoic acid [extracellular space] <=> 3-Methylbutanoic acid [periplasm] | several | - | WP_089411470.1 | -
4HBALDtex: 4-hydroxybenzaldehyde transport via diffusion (extracellular to periplasm) | 4-Hydroxybenzaldehyde [extracellular space] <=> 4-Hydroxybenzaldehyde [periplasm] | several | - | WP_089411470.1 | -
ASO4tex: Arsenate transporter (extracellular to periplasm) | Arsenate [extracellular space] <=> Arsenate [periplasm] | several | - | WP_089411470.1 | -
BTOHtex: Butanol transport via diffusion (extracellular to periplasm) | Butanol [extracellular space] <=> Butanol [periplasm] | several | - | WP_089411470.1 | -
BZALtex: Benzaldehyde transport via diffusion (Extra-organism to periplasm) | Benzaldehyde [periplasm] <=> Benzaldehyde [extracellular space] | several | - | WP_089411470.1 | -
DDCAtexi: Fatty acid (dodecanoate) transport via facilitated irreversible diffusion (extracellular to periplasm) | Dodecanoate (n-C12:0) [extracellular space] => Dodecanoate (n-C12:0) [periplasm] | several | - | WP_089411160.1 | -
FEENTERtonex: Fe-enterobactin transport via ton system (extracellular) | Fe-enterobactin [extracellular space] + H+ [periplasm] => H+ [cytosol] + Fe-enterobactin [periplasm] | several | - | (WP_089410662.1 and WP_089412172.1 and WP_089413109.1 and WP_089413110.1) or (WP_089410662.1 and WP_089413109.1 and WP_089413110.1 and WP_089413183.1) | -
HCO3tex: Bicarbonate transport via diffusion (extracellular to periplasm) | Bicarbonate [extracellular space] <=> Bicarbonate [periplasm] | several | - | - | -
HDCAtexi: Hexadecanoate transport via facilitated irreversible diffusion (extracellular to periplasm) | Hexadecanoate (n-C16:0) [extracellular space] => Hexadecanoate (n-C16:0) [periplasm] | several | - | WP_089411160.1 | -
HDCEAtexi: Hexadecenoate transport via facilitated irreversible diffusion (extracellular to periplasm) | Hexadecenoate (n-C16:1) [extracellular space] => Hexadecenoate (n-C16:1) [periplasm] | several | - | WP_089411160.1 | -
HPAtex: 4-hydroxyphenylacetate transport via diffusion (extracellular to periplasm) | 4-Hydroxyphenylacetate [extracellular space] <=> 4-Hydroxyphenylacetate [periplasm] | several | - | WP_089412908.1 | -
K2L4Atex: KDO(2)-lipid IV A transport via vector (periplasm to extracellular) | KDO(2)-lipid IV(A) [periplasm] => KDO(2)-lipid IV(A) [extracellular space] | several | - | - | -
OCDCAtexi: Octadecanoate transport via facilitated irreversible diffusion (extracellular to periplasm) | Octadecanoate (n-C18:0) [extracellular space] => Octadecanoate (n-C18:0) [periplasm] | several | - | WP_089411160.1 | -
OCDCEAtexi: Octadecenoate (n-C18:1) transport via facilitated irreversible diffusion (extracellular to periplasm) | Octadecenoate (n-C18:1) [extracellular space] => Octadecenoate (n-C18:1) [periplasm] | several | - | WP_089411160.1 | -
OXFOtex: Oxalate:Formate antiporter (extracellular to periplasm) | Oxalate [extracellular space] <=> Oxalate [periplasm] | several | - | WP_089411470.1 | -
SALCHS4FEtonex: Salmochelin S4 Fe III transport via ton system extracellular | H+ [periplasm] + Salmochelin-S4-Fe-III [extracellular space] => H+ [cytosol] + Salmochelin-S4-Fe-III [periplasm] | several | - | (WP_089410662.1 and WP_089412172.1 and WP_089413109.1 and WP_089413110.1) or (WP_089410662.1 and WP_089412673.1 and WP_089413109.1 and WP_089413110.1) or (WP_089410662.1 and WP_089413109.1 and WP_089413110.1 and WP_089413183.1) | -
TOLtex: Toluene  outer membrane porin transport | Toluene [extracellular space] <=> Toluene [periplasm] | several | - | WP_089411470.1 | -
TTDCAtexi: Tetradecanoate transport via facilitated irreversible diffusion (extracellular to periplasm) | Tetradecanoate (n-C14:0) [extracellular space] => Tetradecanoate (n-C14:0) [periplasm] | several | - | WP_089411160.1 | -
TTDCEAtexi: Tetradecenoate transport via facilitated irreversible diffusion (extracellular to periplasm) | Tetradecenoate (n-C14:1) [extracellular space] => Tetradecenoate (n-C14:1) [periplasm] | several | - | WP_089411160.1 | -
NOVBCNtex: Novobiocin transport via diffusion (extracellular to periplasm) | Novobiocin [extracellular space] <=> Novobiocin [periplasm] | several | - | none (spontaneous) | -
NOVBCNtpp: Novobiocin transport via TolC system | H+ [periplasm] + Novobiocin [periplasm] => H+ [cytosol] + Novobiocin [extracellular space] | several | - | WP_089411915.1 and WP_089411916.1 and WP_089412829.1 | -
RFAMPtex: Rifampin transport via diffusion (extracellular to periplasm) | Rifampin [extracellular space] <=> Rifampin [periplasm] | several | - | none (spontaneous) | -
RFAMPtpp: Rifampin transport via TolC system | H+ [periplasm] + Rifampin [periplasm] => H+ [cytosol] + Rifampin [extracellular space] | several | - | WP_089411915.1 and WP_089411916.1 and WP_089412829.1 | -